Organism: Vibrio quintilis. Proteins placed by automatic annotation (unreviewed entries).

Sub-pathway: CTP from cytidine
Step 1 of 3: uridine/cytidine kinase (EC 2.7.1.48). Genes: udk (VQ7734_03268, A0A1M7YXZ9)
  cytidine + ATP = CMP + ADP + H(+) [RHEA:24674]
  uridine + ATP = UMP + ADP + H(+) [RHEA:16825]

Pathway: CTP biosynthesis via salvage pathway (pyrimidine metabolism) in Vibrio quintilis.
